Cobalamin transport and metabolism - Nitrosopumilus adriaticus
KEGG pathway nin04980
Organism: Nitrosopumilus adriaticus (Prokaryotes > Archaea > Nitrososphaerota > Nitrosopumilus)
The steps and any description are KEGG's general ones. This genome's genes are matched to them by orthology.
Class: Organismal Systems > Digestive system

[Interactions and regulation (reference wiring, genes placed by orthology)]
  NADRNF5_1199 [MMAB] activates Cob(II)alamin by binding.
  Cobamide coenzyme binds NADRNF5_1016 [MMAA].

[Genes]
  NADRNF5_1199: Cob(I)yrinic acid a,c-diamide adenosyltransferase [K00798; EC 2.5.1.17]
  NADRNF5_1016: putative enzyme [K07588; EC 3.6.5.-]
